Protoporphyrin-IX biosynthesis in Chlamydomonas reinhardtii

Class: Porphyrin-containing compound metabolism. Proteins placed by automatic annotation (unreviewed entries).

Sub-pathway: 5-aminolevulinate from L-glutamyl-tRNA(Glu)
Step 1 of 2: glutamyl-tRNA reductase (EC 1.2.1.70). Genes: HemA (Q9FPR7)
  (S)-4-amino-5-oxopentanoate + tRNA(Glu) + NADP(+) = L-glutamyl-tRNA(Glu) + NADPH + H(+) [RHEA:12344]
Step 2 of 2: glutamate-1-semialdehyde 2,1-aminomutase (EC 5.4.3.8). Genes: CHLRE_03g158000v5 (A8J7H3)
  (S)-4-amino-5-oxopentanoate = 5-aminolevulinate [RHEA:14265]

Sub-pathway: coproporphyrinogen-III from 5-aminolevulinate
Step 1 of 4: porphobilinogen synthase (EC 4.2.1.24). Genes: CHLRE_02g091050v5 (A8I980)
  2 5-aminolevulinate = porphobilinogen + 2 H2O + H(+) [RHEA:24064]
Step 3 of 4: uroporphyrinogen-III synthase (EC 4.2.1.75). Genes: CHLRE_09g409100v5 (A0A2K3DFI1)
  hydroxymethylbilane = uroporphyrinogen III + H2O [RHEA:18965]
Step 4 of 4: uroporphyrinogen decarboxylase (EC 4.1.1.37). Genes: CHLRE_02g073700v5 (A8I9S9), CHLRE_11g467700v5 (A8JC21), CHLRE_02g076300v5 (A0A2K3E068)
  uroporphyrinogen III + 4 H(+) = coproporphyrinogen III + 4 CO2 [RHEA:19865]

Sub-pathway: protoporphyrinogen-IX from coproporphyrinogen-III (O2 route)
Step 1 of 1: coproporphyrinogen oxidase (EC 1.3.3.3). Genes: CPX (Q39581), CPX2 (Q4U0V8), Cpx1 (Q9S7V1)
  coproporphyrinogen III + O2 + 2 H(+) = protoporphyrinogen IX + 2 CO2 + 2 H2O [RHEA:18257]

Sub-pathway: protoporphyrin-IX from protoporphyrinogen-IX
Step 1 of 1: protoporphyrinogen oxidase (EC 1.3.3.4). Genes: Ppx1 (Q9T0P9)
  protoporphyrinogen IX + 3 O2 = protoporphyrin IX + 3 H2O2 [RHEA:25576]

Not placed at a step:
Other members. Genes: CHLRE_16g663900v5 (A8JFB1), CHLRE_16g675000v5 (A0A2K3CVG2), CHLRE_09g396300v5 (A0A2K3DD60), CHLRE_07g342150v5 (A0A2K3DKK0), CHLRE_02g085450v5 (A0A2K3E0V4), CHLRE_02g092600v5 (A0A2K3E1C9)
